Pathway: Cholesterol metabolism - Hipposideros armiger (great roundleaf bat)
KEGG pathway hai04979
Organism: Hipposideros armiger (great roundleaf bat) (Eukaryotes > Animals > Mammals > Chiroptera)
Projected from a reference pathway through KEGG orthologs, so not all of it need apply to this organism.
Class: Organismal Systems > Digestive system

## Interactions and regulation (reference wiring, genes placed by orthology)
- Key: -> activation, -| inhibition, => induced expression, =| repressed expression, --- binding, -+- dissociation, ..> indirect effect, -/- lost interaction, ... state change.
- APOC2 -> LPL
- ABCA1 --- APOA1
- APOA1 -> LCAT
- APOC1 -> LCAT
- APOH -> LPL
- ANGPTL8 -> ANGPTL3/ANGPTL4
- ANGPTL3/ANGPTL4 -| LPL
- APOA1 --- ABCA1
- APOB --- SORT1; LDLR
- LDLRAP1 --- LDLR
- APOE --- LRP1/LRP2
- LRPAP1 -| LRP1/LRP2
- MYLIP ubiquitinates LDLR
- STARD3 --- VAPA/VAPB
- STARD3 --- VDAC1 group (VDAC1, VDAC2, VDAC3, 109392355 [VDAC2])
- VDAC1 group --- TSPO/TSPO2
- TSPO/TSPO2 --- VDAC1 group
- VDAC1 group --- STAR
- SORT1 --- APOB

## Genes
- CYP27A1 (109380589): sterol 26-hydroxylase, mitochondrial isoform X1 [K00488; EC 1.14.15.15]
- CYP7A1 (109376133): cholesterol 7-alpha-monooxygenase [K00489; EC 1.14.14.23]
- SOAT1 (109384905): sterol O-acyltransferase 1 isoform X1 [K00637; EC 2.3.1.26]
- SOAT2 (109391779): sterol O-acyltransferase 2 [K00637; EC 2.3.1.26]
- LCAT (109389599): phosphatidylcholine-sterol acyltransferase [K00650; EC 2.3.1.43]
- 109377125: lysosomal acid lipase/cholesteryl ester hydrolase-like [K01052; EC 3.1.1.13]
- LPL (109382488): lipoprotein lipase [K01059; EC 3.1.1.34]
- APOE (109372815): apolipoprotein E [K04524]
- LRP1 (109390725): prolow-density lipoprotein receptor-related protein 1 isoform X1 [K04550]
- ABCA1 (109371278): ATP-binding cassette sub-family A member 1 isoform X1 [K05641]
- ABCB11 (109390302): bile salt export pump [K05664]
- ABCG5 (109385555): ATP-binding cassette sub-family G member 5 isoform X1 [K05683]
- ABCG8 (109385556): ATP-binding cassette sub-family G member 8 [K05684]
- TSPO (109371459): translocator protein [K05770]
- TSPO2 (109393795): translocator protein [K05770]
- VDAC1 (109382625): voltage-dependent anion-selective channel protein 1 isoform X1 [K05862]
- VAPA (109386626): vesicle-associated membrane protein-associated protein A isoform X1 [K06096]
- LRP2 (109377072): low-density lipoprotein receptor-related protein 2 [K06233]
- CD36 (109392891): platelet glycoprotein 4 [K06259]
- APOA1 (109385280): apolipoprotein A-I [K08757]
- APOA2 (109376944): apolipoprotein A-II [K08758]
- APOC3 (109385277): apolipoprotein C-III [K08759]
- APOA4 (109385276): apolipoprotein A-IV [K08760]
- PLTP (109379945): phospholipid transfer protein [K08761]
- ANGPTL4 (109396050): angiopoietin-like 4 [K08767]
- MYLIP (109395029): E3 ubiquitin-protein ligase MYLIP [K10637; EC 2.3.2.27]
- VAPB (109380087): vesicle-associated membrane protein-associated protein B/C [K10707]
- NPC1 (109388827): Niemann-Pick C1 protein [K12385]
- SORT1 (109375290): sortilin isoform X1 [K12388]
- LDLR (109391592): low-density lipoprotein receptor [K12473]
- LDLRAP1 (109386770): low density lipoprotein receptor adapter protein 1 isoform X1 [K12474]
- NPC2 (109381521): Niemann-Pick C2 protein [K13443]
- SCARB1 (109386032): scavenger receptor class B member 1 [K13885]
- NCEH1 (109371670): neutral cholesterol ester hydrolase 1 [K14349; EC 3.1.1.-]
- APOB (109387721): apolipoprotein B-100 [K14462]
- VDAC2 (109372707): voltage-dependent anion-selective channel protein 2 isoform X1 [K15040]
- 109392355: voltage-dependent anion channel protein 2 [K15040]
- VDAC3 (109386288): voltage-dependent anion-selective channel protein 3 isoform X1 [K15041]
- STAR (109393581): steroidogenic acute regulatory protein, mitochondrial [K16931]
- APOH (109380290): beta-2-glycoprotein 1 [K17305]
- LIPC (109390707): hepatic triacylglycerol lipase [K22283; EC 3.1.1.3]
- LIPG (109388194): endothelial lipase isoform X1 [K22284; EC 3.1.1.3]
- APOC1 (109372779): apolipoprotein C-I [K22286]
- APOC2 (109372775): apolipoprotein C-II [K22287]
- ANGPTL3 (109389716): angiopoietin-like 3 [K22288]
- ANGPTL8 (109391589): angiopoietin-like 8 [K22289]
- LRPAP1 (109390965): alpha-2-macroglobulin receptor-associated protein [K22290]
- STARD3 (109380827): StAR-related lipid transfer protein 3 [K22291]
